# Glycosylphosphatidylinositol (GPI)-anchor biosynthesis - Acanthisitta chloris (rifleman)
KEGG pathway achl00563
Organism: Acanthisitta chloris (rifleman) (Eukaryotes > Animals > Birds > Passeriformes)
Genes are placed on KEGG's reference pathway by orthology. The organism may not use every step.
Class: Metabolism > Glycan biosynthesis and metabolism

Cell surface proteins can be attached to the cell membrane via the glycolipid structure called glycosylphosphatidylinositol (GPI) anchor. Hundreds of GPI-anchored proteins have been identified in many eukaryotes ranging from protozoa and fungi to mammals. All protein-linked GPI anchors share a common core structure, characterized by the substructure Man (a1-4) GlcN (a1-6) myo-inositol-1P-lipid. Biosynthesis of GPI anchors proceeds in three stages: (i) preassembly of a GPI precursor in the ER membrane, (ii) attachment of the GPI to the C-terminus of a newly synthesized protein in the lumen of the ER, and (iii) lipid remodeling and/or carbohydrate side-chain modifications in the ER and the Golgi. Defects of GPI anchor biosynthesis gene result in a genetic disorder, paroxysmal nocturnal hemoglobinuria.

GPI-anchor biosynthesis, core oligosaccharide (module M00065, partly present):
(1) 1-Phosphatidyl-D-myo-inositol => (GlcNAc)1 (Ino-P)1. UDP-N-acetyl-D-glucosamine + 1-Phosphatidyl-D-myo-inositol <=> UDP + G00143 (R05916, EC 2.4.1.198). Catalysed by phosphatidylinositol N-acetylglucosaminyltransferase subunit H: PIGH (103811408); phosphatidylinositol N-acetylglucosaminyltransferase subunit Q: PIGQ (103810684); phosphatidylinositol N-acetylglucosaminyltransferase subunit P: PIGP (103806724); dolichol phosphate-mannose biosynthesis regulatory protein: DPM2 (103804630); phosphatidylinositol N-acetylglucosaminyltransferase subunit Y: PIGY (103799247).
(2) (GlcNAc)1 (Ino-P)1 => (GlcN)1 (Ino-P)1. Reaction R05917. No gene is listed for this step.
(3) (GlcN)1 (Ino-P)1 => (GlcN)1 (Ino(acyl)-P)1. G00144 + Palmitoyl-CoA <=> G00145 + CoA (R05918, EC 2.3.-.-). Catalysed by glucosaminylphosphatidylinositol acyltransferase: PIGW (103797187).
(4) (GlcN)1 (Ino(acyl)-P)1 => (GlcN)1 (Ino(acyl)-P)1 (Man)1. Dolichyl phosphate D-mannose + G00145 <=> Dolichyl phosphate + G00146 (R05919, EC 2.4.1.-). Catalysed by GPI mannosyltransferase 1 subunit X: PIGX (103805771).
(5) (GlcN)1 (Ino(acyl)-P)1 (Man)1 <=> (GlcN)1 (Ino(acyl)-P)1 (Man)2. G00146 + Dolichyl phosphate D-mannose <=> G13128 + Dolichyl phosphate (R12350, EC 2.4.1.-). Catalysed by GPI mannosyltransferase 2: PIGV (103811135).
(6) (GlcN)1 (Ino(acyl)-P)1 (Man)2 <=> (GlcN)1 (Ino(acyl)-P)1 (Man)2 (EtN)1 (P)1. G13128 + Phosphatidylethanolamine <=> G00148 + 1,2-Diacyl-sn-glycerol (R12351, EC 2.7.-.-). Catalysed by GPI ethanolamine phosphate transferase 1: PIGN (103810950).
(7) (GlcN)1 (Ino(acyl)-P)1 (Man)2 (EtN)1 (P)1 => (GlcN)1 (Ino(acyl)-P)1 (Man)3 (EtN)1 (P)1. Dolichyl phosphate D-mannose + G00148 <=> Dolichyl phosphate + G00149 (R05922, EC 2.4.1.-). Catalysed by GPI mannosyltransferase 3: PIGB (103805933).
(8) (GlcN)1 (Ino(acyl)-P)1 (Man)3 (EtN)1 (P)1 => (GlcN)1 (Ino(acyl)-P)1 (Man)3 (EtN)2 (P)2. Phosphatidylethanolamine + G00149 <=> 1,2-Diacyl-sn-glycerol + G13044 (R08107, EC 2.7.-.-). Catalysed by GPI ethanolamine phosphate transferase 2/3 subunit F: PIGF (103807621); GPI ethanolamine phosphate transferase 3 subunit O: PIGO (103804635).
(9) (GlcN)1 (Ino(acyl)-P)1 (Man)3 (EtN)2 (P)2 => (GlcN)1 (Ino(acyl)-P)1 (Man)3 (EtN)3 (P)3. Phosphatidylethanolamine + G13044 <=> 1,2-Diacyl-sn-glycerol + G13152 (R12702, EC 2.7.-.-). Catalysed by GPI ethanolamine phosphate transferase 2/3 subunit F: PIGF.

GPI-anchor remodeling (module M00983, partly present):
(1) C22970 => C22971. C22970 + H2O <=> C22971 + Hexadecanoic acid (R13398, EC 3.-.-.-). Catalysed by GPI inositol-deacylase: PGAP1 (103806370).
(2) C22971 => C22963. C22971 + H2O <=> C22963 + Ethanolamine phosphate (R13399, EC 3.1.-.-). Catalysed by ethanolamine phosphate phosphodiesterase: MPPE1 (103801155).
(3) C22963 => C22964. Reaction R13394. No gene is listed for this step.
(4) C22964 => C22965. C22964 + Stearoyl-CoA <=> C22965 + CoA (R13396, EC 2.3.1.-). Catalysed by post-GPI attachment to proteins factor 2: PGAP2 (103800895).

Further reactions:
(GlcN)1 (Ino-P)1 => 6-(alpha-D-glucosaminyl)-1D-myo-inositol. G00144 + H2O <=> 6-(alpha-D-glucosaminyl)-1D-myo-inositol + Phosphatidate (R06623, EC 3.1.4.50). Catalysed by glycosylphosphatidylinositol phospholipase D: GPLD1 (103807301).
Dolichyl phosphate D-mannose + (GlcN)1 (Ino(acyl)-P)1 (Man)3 (EtN)1 (P)1 => (GlcN)1 (Ino(acyl)-P)1 (Man)4 (EtN)1 (P)1. Dolichyl phosphate D-mannose + G00149 <=> Dolichyl phosphate + G00140 (R07129, EC 2.4.1.-). Catalysed by GPI mannosyltransferase 4: PIGZ (103801793).
(GlcN)1 (Ino(acyl)-P)1 (Man)4 (EtN)1 (P)1 + Phosphatidylethanolamine => (GlcN)1 (Ino(acyl)-P)1 (Man)4 (EtN)2 (P)2. Phosphatidylethanolamine + G00140 <=> 1,2-Diacyl-sn-glycerol + G00141 (R05923, EC 2.7.-.-). Catalysed by GPI ethanolamine phosphate transferase 2/3 subunit F: PIGF; GPI ethanolamine phosphate transferase 3 subunit O: PIGO.
(GlcN)1 (Ino(acyl)-P)1 (Man)4 (EtN)2 (P)2 + Phosphatidylethanolamine => (GlcN)1 (Ino(acyl)-P)1 (Man)4 (EtN)3 (P)3. Phosphatidylethanolamine + G00141 <=> 1,2-Diacyl-sn-glycerol + G00151 (R05924, EC 2.7.-.-). Catalysed by GPI ethanolamine phosphate transferase 2/3 subunit F: PIGF.
C22972 => Hexadecanoic acid + C22966. C22972 + H2O <=> C22966 + Hexadecanoic acid (R12687, EC 3.-.-.-). Catalysed by GPI inositol-deacylase: PGAP1.
(GlcN)1 (Man)3 (EtN)2 (P)2 (protein)1 (Ino-P)1 => (GalNAc)1 (GlcN)1 (Man)3 (EtN)2 (P)2 (protein)1 (Ino-P)1. UDP-N-acetyl-D-galactosamine + G13046 <=> UDP + G13350 (R13390). Catalysed by post-GPI attachment to proteins factor 4: PGAP4 (103800662).

Other genes on the map:
[EC:3.1.4.50]
PIGK (103811301): GPI-anchor transamidase [K05290]
PIGS (103804616): GPI transamidase component PIG-S [K05291]
PIGT (103807945): GPI transamidase component PIG-T [K05292]
PIGU (103800146): phosphatidylinositol glycan anchor biosynthesis class U protein [K05293]
